Organism: Micromonas commoda
Source: MapMan bin assignment (PLAZA 5.0)

Helicase component MTR4/HEN2 (2):
MCO10G391, MCO11G945

MapMan bin: RNA processing > RNA surveillance > exosome complex > associated co-factor activities > Nuclear Exosome Targeting (NEXT) activation complex
Identifier: 16.4.1.2.3
Parent bin: RNA processing > RNA surveillance > exosome complex > associated co-factor activities
Child terms with annotated genes: RNA processing > RNA surveillance > exosome complex > associated co-factor activities > Nuclear Exosome Targeting (NEXT) activation complex > RNA helicase component MTR4/HEN2 (2)
